Protein glycosylation in Pseudocercospora fuligena

Class: Protein modification. Proteins placed by automatic annotation (unreviewed entries).

Member: UDP-N-acetylglucosamine--dolichyl-phosphate N-acetylglucosaminephosphotransferase (EC 2.7.8.15). Genes: HII31_03428 (A0A8H6VM03)
  a di-trans,poly-cis-dolichyl phosphate + UDP-N-acetyl-alpha-D-glucosamine = an N-acetyl-alpha-D-glucosaminyl-diphospho-di-trans,poly-cis-dolichol + UMP [RHEA:13289]
Member: dolichyldiphosphatase (EC 3.6.1.43). Genes: HII31_04631 (A0A8H6VJM6)
  a di-trans,poly-cis-dolichyl diphosphate + H2O = a di-trans,poly-cis-dolichyl phosphate + phosphate + H(+) [RHEA:14385]
Member: dolichyl-phosphate-mannose--protein mannosyltransferase (EC 2.4.1.109). Genes: HII31_01799 (A0A8H6RVB6)
  a di-trans,poly-cis-dolichyl beta-D-mannosyl phosphate + L-seryl-[protein] = 3-O-(alpha-D-mannosyl)-L-seryl-[protein] + a di-trans,poly-cis-dolichyl phosphate + H(+) [RHEA:17377]
  a di-trans,poly-cis-dolichyl beta-D-mannosyl phosphate + L-threonyl-[protein] = 3-O-(alpha-D-mannosyl)-L-threonyl-[protein] + a di-trans,poly-cis-dolichyl phosphate + H(+) [RHEA:53396]
Member: dolichyl-phosphate beta-D-mannosyltransferase (EC 2.4.1.83). Genes: HII31_01113 (A0A8H6RTG7)
  a di-trans,poly-cis-dolichyl phosphate + GDP-alpha-D-mannose = a di-trans,poly-cis-dolichyl beta-D-mannosyl phosphate + GDP [RHEA:21184]
Member: dolichyl-diphosphooligosaccharide--protein glycotransferase (EC 2.4.99.18). Genes: HII31_05569 (A0A8H6VIR5)
  a di-trans,poly-cis-dolichyl diphosphooligosaccharide + L-asparaginyl-[protein] = N(4)-(oligosaccharide-(1->4)-N-acetyl-beta-D-glucosaminyl-(1->4)-N-acetyl-beta-D-glucosaminyl)-L-asparaginyl-[protein] + a di-trans,poly-cis-dolichyl diphosphate + H(+) [RHEA:22980]
Member: GDP-Man:Man1GlcNAc2-PP-dolichol alpha-1,3-mannosyltransferase (EC 2.4.1.132); GDP-Man:Man2GlcNAc2-PP-dolichol alpha-1,6-mannosyltransferase (EC 2.4.1.257). Genes: HII31_05930 (A0A8H6VLR0)
  a beta-D-Man-(1->4)-beta-D-GlcNAc-(1->4)-alpha-D-GlcNAc-diphospho-di-trans,poly-cis-dolichol + GDP-alpha-D-mannose = an alpha-D-Man-(1->3)-beta-D-Man-(1->4)-beta-D-GlcNAc-(1->4)-alpha-D-GlcNAc-diphospho-di-trans,poly-cis-dolichol + GDP + H(+) [RHEA:29515]
  an alpha-D-Man-(1->3)-beta-D-Man-(1->4)-beta-D-GlcNAc-(1->4)-alpha-D-GlcNAc-diphospho-di-trans,poly-cis-dolichol + GDP-alpha-D-mannose = an alpha-D-Man-(1->3)-[alpha-D-Man-(1->6)]-beta-D-Man-(1->4)-beta-D-GlcNAc-(1->4)-alpha-D-GlcNAc-diphospho-di-trans,poly-cis-dolichol + GDP + H(+) [RHEA:29519]
Member: GDP-Man:Man3GlcNAc2-PP-dolichol alpha-1,2-mannosyltransferase (EC 2.4.1.131). Genes: HII31_12548 (A0A8H6VBI0)
  an alpha-D-Man-(1->3)-[alpha-D-Man-(1->6)]-beta-D-Man-(1->4)-beta-D-GlcNAc-(1->4)-alpha-D-GlcNAc-diphospho-di-trans,poly-cis-dolichol + 2 GDP-alpha-D-mannose = an alpha-D-Man-(1->2)-alpha-D-Man-(1->2)-alpha-D-Man-(1->3)-[alpha-D-Man-(1->6)]-beta-D-Man-(1->4)-beta-D-GlcNAc-(1->4)-alpha-D-GlcNAc-diphospho-di-trans,poly-cis-dolichol + 2 GDP + 2 H(+) [RHEA:29523]
Member: dolichyl-P-Man:Man5GlcNAc2-PP-dolichol alpha-1,3-mannosyltransferase (EC 2.4.1.258). Genes: HII31_04822 (A0A8H6VKQ1)
  an alpha-D-Man-(1->2)-alpha-D-Man-(1->2)-alpha-D-Man-(1->3)-[alpha-D-Man-(1->6)]-beta-D-Man-(1->4)-beta-D-GlcNAc-(1->4)-alpha-D-GlcNAc-diphospho-di-trans,poly-cis-dolichol + a di-trans,poly-cis-dolichyl beta-D-mannosyl phosphate = an alpha-D-Man-(1->2)-alpha-D-Man-(1->2)-alpha-D-Man-(1->3)-[alpha-D-Man-(1->3)-alpha-D-Man-(1->6)]-beta-D-Man-(1->4)-beta-D-GlcNAc-(1->4)-alpha-D-GlcNAc-diphospho-di-trans,poly-cis-dolichol + a di-trans,poly-cis-dolichyl phosphate + H(+) [RHEA:29527]
Member: dolichyl-P-Man:Man7GlcNAc2-PP-dolichol alpha-1,6-mannosyltransferase (EC 2.4.1.260). Genes: HII31_09358 (A0A8H6VJT6)
  an alpha-D-Man-(1->2)-alpha-D-Man-(1->2)-alpha-D-Man-(1->3)-[alpha-D-Man-(1->2)-alpha-D-Man-(1->3)-alpha-D-Man-(1->6)]-beta-D-Man-(1->4)-beta-D-GlcNAc-(1->4)-alpha-D-GlcNAc-diphospho-di-trans,poly-cis-dolichol + a di-trans,poly-cis-dolichyl beta-D-mannosyl phosphate = an alpha-D-Man-(1->2)-alpha-D-Man-(1->2)-alpha-D-Man-(1->3)-[alpha-D-Man-(1->2)-alpha-D-Man-(1->3)-[alpha-D-Man-(1->6)]-alpha-D-Man-(1->6)]-beta-D-Man-(1->4)-beta-D-GlcNAc-(1->4)-alpha-D-GlcNAc-diphospho-di-trans,poly-cis-dolichol + a di-trans,poly-cis-dolichyl phosphate + H(+) [RHEA:29535]
Member: dolichyl-P-Glc:Glc2Man9GlcNAc2-PP-dolichol alpha-1,2-glucosyltransferase (EC 2.4.1.256). Genes: HII31_03981 (A0A8H6RPB7)
  an alpha-D-Glc-(1->3)-alpha-D-Glc-(1->3)-alpha-D-Man-(1->2)-alpha-D-Man-(1->2)-alpha-D-Man-(1->3)-[alpha-D-Man-(1->2)-alpha-D-Man-(1->3)-[alpha-D-Man-(1->2)-alpha-D-Man-(1->6)]-alpha-D-Man-(1->6)]-beta-D-Man-(1->4)-beta-D-GlcNAc-(1->4)-alpha-D-GlcNAc-diphospho-di-trans,poly-cis-dolichol + a di-trans,poly-cis-dolichyl beta-D-glucosyl phosphate = a alpha-D-Glc-(1->2)-alpha-D-Glc-(1->3)-alpha-D-Glc-(1->3)-alpha-D-Man-(1->2)-alpha-D-Man-(1->2)-alpha-D-Man-(1->3)-[alpha-D-Man-(1->2)-alpha-D-Man-(1->3)-[alpha-D-Man-(1->2)-alpha-D-Man-(1->6)]-alpha-D-Man-(1->6)]-beta-D-Man-(1->4)-beta-D-GlcNAc-(1->4)-alpha-D-GlcNAc-diphospho-di-trans,poly-cis-dolichol + a di-trans,poly-cis-dolichyl phosphate + H(+) [RHEA:29543]
Member: dolichyl-P-Glc:Glc1Man9GlcNAc2-PP-dolichol alpha-1,3-glucosyltransferase (EC 2.4.1.265). Genes: HII31_09701 (A0A8H6RCY3)
  an alpha-D-Glc-(1->3)-alpha-D-Man-(1->2)-alpha-D-Man-(1->2)-alpha-D-Man-(1->3)-[alpha-D-Man-(1->2)-alpha-D-Man-(1->3)-[alpha-D-Man-(1->2)-alpha-D-Man-(1->6)]-alpha-D-Man-(1->6)]-beta-D-Man-(1->4)-beta-D-GlcNAc-(1->4)-alpha-D-GlcNAc-diphospho-di-trans,poly-cis-dolichol + a di-trans,poly-cis-dolichyl beta-D-glucosyl phosphate = an alpha-D-Glc-(1->3)-alpha-D-Glc-(1->3)-alpha-D-Man-(1->2)-alpha-D-Man-(1->2)-alpha-D-Man-(1->3)-[alpha-D-Man-(1->2)-alpha-D-Man-(1->3)-[alpha-D-Man-(1->2)-alpha-D-Man-(1->6)]-alpha-D-Man-(1->6)]-beta-D-Man-(1->4)-beta-D-GlcNAc-(1->4)-alpha-D-GlcNAc-diphospho-di-trans,poly-cis-dolichol + a di-trans,poly-cis-dolichyl phosphate + H(+) [RHEA:31307]
Member: ditrans,polycis-polyprenyl diphosphate synthase [(2E,6E)-farnesyl diphosphate specific] (EC 2.5.1.87). Genes: HII31_07414 (A0A8H6RJV8)
  n isopentenyl diphosphate + (2E,6E)-farnesyl diphosphate = a di-trans,poly-cis-polyprenyl diphosphate + n diphosphate [RHEA:53008]
Member: dolichyl-phosphate-mannose--protein mannosyltransferase (EC 2.4.1.109). Genes: HII31_11741 (A0A8H6RAJ1), HII31_08425 (A0A8H6VJA7)
  a di-trans,poly-cis-dolichyl beta-D-mannosyl phosphate + L-threonyl-[protein] = 3-O-(alpha-D-mannosyl)-L-threonyl-[protein] + a di-trans,poly-cis-dolichyl phosphate + H(+) [RHEA:53396]
  a di-trans,poly-cis-dolichyl beta-D-mannosyl phosphate + L-seryl-[protein] = 3-O-(alpha-D-mannosyl)-L-seryl-[protein] + a di-trans,poly-cis-dolichyl phosphate + H(+) [RHEA:17377]
Member: mannosyl-oligosaccharide 1,2-alpha-mannosidase (EC 3.2.1.113). Genes: HII31_13382 (A0A8H6R798), HII31_12186 (A0A8H6R8S1), HII31_01079 (A0A8H6RUU9), HII31_11164 (A0A8H6VDR7), HII31_10217 (A0A8H6VJ07)
  N(4)-(alpha-D-Man-(1->2)-alpha-D-Man-(1->2)-alpha-D-Man-(1->3)-[alpha-D-Man-(1->2)-alpha-D-Man-(1->3)-[alpha-D-Man-(1->2)-alpha-D-Man-(1->6)]-alpha-D-Man-(1->6)]-beta-D-Man-(1->4)-beta-D-GlcNAc-(1->4)-beta-D-GlcNAc)-L-asparaginyl-[protein] (N-glucan mannose isomer 9A1,2,3B1,2,3) + 4 H2O = N(4)-(alpha-D-Man-(1->3)-[alpha-D-Man-(1->3)-[alpha-D-Man-(1->6)]-alpha-D-Man-(1->6)]-beta-D-Man-(1->4)-beta-D-GlcNAc-(1->4)-beta-D-GlcNAc)-L-asparaginyl-[protein] (N-glucan mannose isomer 5A1,2) + 4 beta-D-mannose [RHEA:56008]
  N(4)-(alpha-D-Man-(1->2)-alpha-D-Man-(1->2)-alpha-D-Man-(1->3)-[alpha-D-Man-(1->3)-[alpha-D-Man-(1->2)-alpha-D-Man-(1->6)]-alpha-D-Man-(1->6)]-beta-D-Man-(1->4)-beta-D-GlcNAc-(1->4)-beta-D-GlcNAc)-L-asparaginyl-[protein] (N-glucan mannose isomer 8A1,2,3B1,3) + 3 H2O = N(4)-(alpha-D-Man-(1->3)-[alpha-D-Man-(1->3)-[alpha-D-Man-(1->6)]-alpha-D-Man-(1->6)]-beta-D-Man-(1->4)-beta-D-GlcNAc-(1->4)-beta-D-GlcNAc)-L-asparaginyl-[protein] (N-glucan mannose isomer 5A1,2) + 3 beta-D-mannose [RHEA:56028]
Member: mannosyl-oligosaccharide 1,2-alpha-mannosidase (EC 3.2.1.113). Genes: HII31_03947 (A0A8H6RMR5), HII31_02628 (A0A8H6VMR5)
  N(4)-(alpha-D-Man-(1->2)-alpha-D-Man-(1->2)-alpha-D-Man-(1->3)-[alpha-D-Man-(1->3)-[alpha-D-Man-(1->2)-alpha-D-Man-(1->6)]-alpha-D-Man-(1->6)]-beta-D-Man-(1->4)-beta-D-GlcNAc-(1->4)-beta-D-GlcNAc)-L-asparaginyl-[protein] (N-glucan mannose isomer 8A1,2,3B1,3) + 3 H2O = N(4)-(alpha-D-Man-(1->3)-[alpha-D-Man-(1->3)-[alpha-D-Man-(1->6)]-alpha-D-Man-(1->6)]-beta-D-Man-(1->4)-beta-D-GlcNAc-(1->4)-beta-D-GlcNAc)-L-asparaginyl-[protein] (N-glucan mannose isomer 5A1,2) + 3 beta-D-mannose [RHEA:56028]
  N(4)-(alpha-D-Man-(1->2)-alpha-D-Man-(1->2)-alpha-D-Man-(1->3)-[alpha-D-Man-(1->2)-alpha-D-Man-(1->3)-[alpha-D-Man-(1->2)-alpha-D-Man-(1->6)]-alpha-D-Man-(1->6)]-beta-D-Man-(1->4)-beta-D-GlcNAc-(1->4)-beta-D-GlcNAc)-L-asparaginyl-[protein] (N-glucan mannose isomer 9A1,2,3B1,2,3) + 4 H2O = N(4)-(alpha-D-Man-(1->3)-[alpha-D-Man-(1->3)-[alpha-D-Man-(1->6)]-alpha-D-Man-(1->6)]-beta-D-Man-(1->4)-beta-D-GlcNAc-(1->4)-beta-D-GlcNAc)-L-asparaginyl-[protein] (N-glucan mannose isomer 5A1,2) + 4 beta-D-mannose [RHEA:56008]
Member: polyprenal reductase (EC 1.3.1.94). Genes: HII31_11260 (A0A8H6RC93)
  a di-trans,poly-cis-dolichal + NADP(+) = a di-trans,poly-cis-polyprenal + NADPH + H(+) [RHEA:80727]
Other members. Genes: HII31_12606 (A0A8H6R814), HII31_13094 (A0A8H6R846), HII31_12914 (A0A8H6R8L0), HII31_07289 (A0A8H6REX8), HII31_08073 (A0A8H6RG42), HII31_05963 (A0A8H6RHP4), HII31_05562 (A0A8H6RL59), HII31_05475 (A0A8H6RLJ3), HII31_05273 (A0A8H6RLQ5), HII31_05588 (A0A8H6RN05), HII31_03722 (A0A8H6RPR2), HII31_13505 (A0A8H6VBL0), HII31_12424 (A0A8H6VBL2), HII31_09740 (A0A8H6VFQ1), HII31_03352 (A0A8H6VKV5)
